Organism: Candidatus Aquirickettsiella gammari. Proteins placed by automatic annotation (unreviewed entries).

Sub-pathway: malonyl-CoA from acetyl-CoA
Step 1 of 1: biotin carboxylase (EC 6.3.4.14). Genes: accC (CFE62_005550, A0A370CGC8)
  N(6)-biotinyl-L-lysyl-[protein] + hydrogencarbonate + ATP = N(6)-carboxybiotinyl-L-lysyl-[protein] + ADP + phosphate + H(+) [RHEA:13501]
Step 1 of 1: acetyl-CoA carboxytransferase (EC 2.1.3.15). Genes: accA (CFE62_005290, A0A370CH73), accD (CFE62_001695, A0A370CJX5)
  N(6)-carboxybiotinyl-L-lysyl-[protein] + acetyl-CoA = N(6)-biotinyl-L-lysyl-[protein] + malonyl-CoA [RHEA:54728]

Pathway: malonyl-CoA biosynthesis (lipid metabolism) in Candidatus Aquirickettsiella gammari.
